Organism: Mus musculus (translated from human by orthology)

Regulation collected from pathway and interaction resources:
Insr (Insulin receptor) acts on [this gene product] [HINT, HPRD, PhosphoPoint; PMID 10615944, 11289049]
Hspa1a (Heat shock 70 kDa protein 1A) activates [this gene product] [SIGNOR; PMID 19083193]
Hspa1b (Heat shock 70 kDa protein 1B) activates [this gene product] [SIGNOR; PMID 19083193]
Runx2 (Runt-related transcription factor 2) induces transcription of [this gene product] [NTNU.Curated, SIGNOR, TFactS; PMID 19049325, 20803545]
Ar (Androgen receptor) regulates transcription of [this gene product] [HTRIdb; PMID 20610535]
Fgf2 (Fibroblast growth factor 2) induces transcription of [this gene product] [SIGNOR; PMID 19049325]
Foxp3 (Forkhead box protein P3) regulates transcription of [this gene product] [HTRIdb; PMID 20554955]
Jun (Transcription factor Jun) represses transcription of [this gene product] [NTNU.Curated; PMID 21168404]
Msx2 (Homeobox protein MSX-2) induces transcription of [this gene product] [NTNU.Curated, TFactS; PMID 20803545]

Target: Enpp1
Identifier: A0A0R4J1Q7